NAD(+) biosynthesis in Rugamonas apoptosis

Class: Cofactor biosynthesis. Proteins placed by automatic annotation (unreviewed entries).

Sub-pathway: iminoaspartate from L-aspartate (oxidase route)
Step 1 of 1: L-aspartate oxidase (EC 1.4.3.16). Genes: nadB (H3H39_24995, A0A7W2FEV2), nadB (H3H39_09615, A0A7W2IK03)
  L-aspartate + O2 = iminosuccinate + H2O2 [RHEA:25876]

Sub-pathway: nicotinate D-ribonucleotide from nicotinate
Step 1 of 1: nicotinate phosphoribosyltransferase (EC 6.3.4.21). Genes: pncB (H3H39_20475, A0A7W2FD74)
  5-phospho-alpha-D-ribose 1-diphosphate + nicotinate + ATP + H2O = nicotinate beta-D-ribonucleotide + ADP + phosphate + diphosphate [RHEA:36163]

Sub-pathway: quinolinate from L-kynurenine
Step 2 of 3: kynureninase (EC 3.7.1.3). Genes: kynU (H3H39_08575, A0A7W2IK70)
  L-kynurenine + H2O = anthranilate + L-alanine + H(+) [RHEA:16813]
  3-hydroxy-L-kynurenine + H2O = 3-hydroxyanthranilate + L-alanine + H(+) [RHEA:25143]

Sub-pathway: quinolinate from iminoaspartate
Step 1 of 1: quinolinate synthase (EC 2.5.1.72). Genes: nadA (H3H39_09655, A0A7W2F903)
  iminosuccinate + dihydroxyacetone phosphate = quinolinate + phosphate + 2 H2O + H(+) [RHEA:25888]

Sub-pathway: nicotinate D-ribonucleotide from quinolinate
Step 1 of 1: nicotinate-nucleotide diphosphorylase (carboxylating) (EC 2.4.2.19). Genes: H3H39_09650 (A0A7W2F8X8)
  nicotinate beta-D-ribonucleotide + CO2 + diphosphate = quinolinate + 5-phospho-alpha-D-ribose 1-diphosphate + 2 H(+) [RHEA:12733]

Sub-pathway: deamido-NAD(+) from nicotinate D-ribonucleotide
Step 1 of 1: nicotinate-nucleotide adenylyltransferase (EC 2.7.7.18). Genes: nadD (H3H39_12960, A0A7W2FA99)
  nicotinate beta-D-ribonucleotide + ATP + H(+) = deamido-NAD(+) + diphosphate [RHEA:22860]

Sub-pathway: NAD(+) from deamido-NAD(+) (L-Gln route)
Step 1 of 1: NAD(+) synthase (glutamine-hydrolyzing) (EC 6.3.5.1). Genes: nadE (H3H39_07225, A0A7W2F819)
  deamido-NAD(+) + L-glutamine + ATP + H2O = L-glutamate + AMP + diphosphate + NAD(+) + H(+) [RHEA:24384]
